# Sulfoquinovose metabolism - Chondrocystis sp. NIES-4102
KEGG pathway chon00566
Organism: Chondrocystis sp. NIES-4102 (Prokaryotes > Bacteria > Cyanobacteriota > Chondrocystis)
The steps and any description are KEGG's general ones. This genome's genes are matched to them by orthology.

Sulfoquinovosyldiacylglycerol (SQDG) biosynthesis, glucose-1P => SQDG (module M01048, complete in this genome):
1) D-Glucose 1-phosphate => UDP-glucose. UTP + D-Glucose 1-phosphate <=> Diphosphate + UDP-glucose (R00289, EC 2.7.7.9). Catalysed by UTP---glucose-1-phosphate uridylyltransferase: NIES4102_28870.
2) UDP-glucose => UDP-6-sulfoquinovose. UDP-glucose + Sulfite <=> UDP-6-sulfoquinovose + H2O (R05775, EC 3.13.1.1). Catalysed by UDP-sulfoquinovose synthase: wcaG_2 (NIES4102_14300).
3) UDP-6-sulfoquinovose + 1,2-Diacyl-sn-glycerol => Sulfoquinovosyldiacylglycerol. UDP-6-sulfoquinovose + 1,2-Diacyl-sn-glycerol <=> Sulfoquinovosyldiacylglycerol + UDP (R06867). Catalysed by sulfoquinovosyltransferase: NIES4102_08360.

Modules complete in this genome:
- Sulfoquinovosyldiacylglycerol (SQDG) biosynthesis, glucose-1P => SQDG (M01048)
